Organism: Pan troglodytes

Receptors in cell-cell communication lists:
- ACVR1: listed by ConnectomeDB2025; inferred from the human pair; PMID 32515349
- ACVR1B: listed by ConnectomeDB2025; inferred from the human pair; PMID 11266516, 15196700
- ACVR1C: listed by ConnectomeDB2025; inferred from the human pair; PMID 15196700
- ACVR2A: listed by ConnectomeDB2025; inferred from the human pair; PMID 15196700, 28126904, 35643319, 9872992
- ACVR2B: listed by ConnectomeDB2025; inferred from the human pair; PMID 9202237
- BMPR2: listed by ConnectomeDB2025; inferred from the human pair; PMID 28126904, 35643319
- TGFBR3: listed by ConnectomeDB2025; inferred from the human pair; PMID 10746731
- TGFBR3L: listed by ConnectomeDB2025; inferred from the human pair; PMID 34910520

Ligand: INHBB